Dimethylallyl diphosphate biosynthesis in Thermanaerovibrio velox DSM 12556

Class: Isoprenoid biosynthesis. Proteins placed by automatic annotation (unreviewed entries).

Sub-pathway: dimethylallyl diphosphate from (2E)-4-hydroxy-3-methylbutenyl diphosphate
Step 1 of 1: 4-hydroxy-3-methylbut-2-enyl diphosphate reductase (EC 1.17.7.4). Genes: ispH (TheveDRAFT_0770, H0URI1)
  dimethylallyl diphosphate + 2 oxidized [2Fe-2S]-[ferredoxin] + H2O = (2E)-4-hydroxy-3-methylbut-2-enyl diphosphate + 2 reduced [2Fe-2S]-[ferredoxin] + 2 H(+) [RHEA:24825]
  isopentenyl diphosphate + 2 oxidized [2Fe-2S]-[ferredoxin] + H2O = (2E)-4-hydroxy-3-methylbut-2-enyl diphosphate + 2 reduced [2Fe-2S]-[ferredoxin] + 2 H(+) [RHEA:24488]
